Terpenoid backbone biosynthesis - Bucephala clangula (common goldeneye)
KEGG pathway bcla00900
Organism: Bucephala clangula (common goldeneye) (Eukaryotes > Animals > Birds > Anseriformes)
Genes are placed on KEGG's reference pathway by orthology. The organism may not use every step.
Only part of this genome's gene assignments is listed here.
Class: Metabolism > Metabolism of terpenoids and polyketides

[C10-C20 isoprenoid biosynthesis, non-plant eukaryotes (module M00367, complete in this genome)]
1) Dimethylallyl diphosphate + Isopentenyl diphosphate => Geranyl diphosphate. Dimethylallyl diphosphate + Isopentenyl diphosphate <=> Diphosphate + Geranyl diphosphate (R01658, EC 2.5.1.1). Catalysed by farnesyl diphosphate synthase: FDPS (308454171); geranylgeranyl diphosphate synthase, type III: GGPS1 (308457326).
2) Geranyl diphosphate + Isopentenyl diphosphate => trans,trans-Farnesyl diphosphate. Geranyl diphosphate + Isopentenyl diphosphate <=> Diphosphate + trans,trans-Farnesyl diphosphate (R02003, EC 2.5.1.10). Catalysed by farnesyl diphosphate synthase: FDPS; geranylgeranyl diphosphate synthase, type III: GGPS1.
3) trans,trans-Farnesyl diphosphate + Isopentenyl diphosphate => Geranylgeranyl diphosphate. trans,trans-Farnesyl diphosphate + Isopentenyl diphosphate <=> Diphosphate + Geranylgeranyl diphosphate (R02061, EC 2.5.1.29). Catalysed by geranylgeranyl diphosphate synthase, type III: GGPS1.

[Further reactions]
- (S)-3-Hydroxy-3-methylglutaryl-CoA => (R)-Mevalonate. (R)-Mevalonate + CoA + 2 NADP+ <=> (S)-3-Hydroxy-3-methylglutaryl-CoA + 2 NADPH + 2 H+ (R02082, EC 1.1.1.34). Catalysed by hydroxymethylglutaryl-CoA reductase (NADPH): HMGCR (308455609).
- (R)-Mevalonate => (R)-5-Phosphomevalonate. ATP + (R)-Mevalonate <=> ADP + (R)-5-Phosphomevalonate (R02245, EC 2.7.1.36). Catalysed by mevalonate kinase: MVK (308450347).
- (R)-5-Phosphomevalonate => (R)-5-Diphosphomevalonate. ATP + (R)-5-Phosphomevalonate <=> ADP + (R)-5-Diphosphomevalonate (R03245, EC 2.7.4.2). Catalysed by phosphomevalonate kinase: PMVK (308454224).
- trans,trans-Farnesyl diphosphate => ditrans,polycis-Polyprenyl diphosphate. trans,trans-Farnesyl diphosphate + n Isopentenyl diphosphate <=> ditrans,polycis-Polyprenyl diphosphate + n Diphosphate (R05556, EC 2.5.1.87). Catalysed by ditrans,polycis-polyprenyl diphosphate synthase: DHDDS (308452461); dehydrodolichyl diphosphate syntase complex subunit NUS1: NUS1 (308440656).
- trans,trans-Farnesyl diphosphate => S-Farnesyl protein. trans,trans-Farnesyl diphosphate + Protein-cysteine <=> S-Farnesyl protein + Diphosphate (R09844, EC 2.5.1.58). Catalysed by protein farnesyltransferase subunit beta: LOC308445241 (308445241); protein farnesyltransferase/geranylgeranyltransferase type-1 subunit alpha: FNTA (308455206).

[Modules complete in this genome]
- C10-C20 isoprenoid biosynthesis, non-plant eukaryotes (M00367)
